Pyrimidine salvage in Janibacter indicus YFY001

Genome GCF_001889125.1 (Actinomycetota); 7 of 11 orthologous groups present.

- Cdd, Cytidine deaminase (COG0295; EC 3.5.4.5): ASJ30_RS11630 (WP_072625234.1, 136 aa)
  (1) cytidine + H2O + H(+) = uridine + NH4(+). (2) 2'-deoxycytidine + H2O + H(+) = 2'-deoxyuridine + NH4(+)
- Upp, Uracil phosphoribosyltransferase (COG0035; EC 2.4.2.9): ASJ30_RS13505 (WP_072625542.1, 212 aa)
  UMP + diphosphate = 5-phospho-alpha-D-ribose 1-diphosphate + uracil
- PyrR, Uracil phosphoribosyltransferase (COG2065; EC 2.4.2.9): ASJ30_RS08780 (WP_072624761.1, 193 aa)
  UMP + diphosphate = 5-phospho-alpha-D-ribose 1-diphosphate + uracil
- Udk, Uridine kinase (COG0572; EC 2.7.1.48): ASJ30_RS08670 (WP_072624740.1, 182 aa), ASJ30_RS11595 (WP_072625227.1, 205 aa)
  (1) uridine + ATP = UMP + ADP + H(+). (2) cytidine + ATP = CMP + ADP + H(+)
- DeoA, Thymidine phosphorylase (COG0213; EC 2.4.2.4): ASJ30_RS11625 (WP_072625233.1, 432 aa)
  thymidine + phosphate = 2-deoxy-alpha-D-ribose 1-phosphate + thymine
- NrdA, Ribonucleotide reductase alpha subunit (COG0209; EC 1.17.4.1): ASJ30_RS05685 (WP_072624243.1, 971 aa)
  a 2'-deoxyribonucleoside 5'-diphosphate + [thioredoxin]-disulfide + H2O = a ribonucleoside 5'-diphosphate + [thioredoxin]-dithiol
- Tdk, Thymidine kinase (COG1435; EC 2.7.1.21): ASJ30_RS06850 (WP_072624444.1, 226 aa)
  thymidine + ATP = dTMP + ADP + H(+)
Not found in this genome: SsnA (COG0402), NrdB (COG0208), Udp (COG2820), URH1 (COG1957)
